Protein modification > glycosylation > N-linked glycosylation > dolichol-phosphate biosynthesis > dehydro-dolichyl diphosphate synthase (DPS)
Salvia bowleyana, MapMan bin assignment (PLAZA 5.0)

Identifier: 18.1.1.1.2
Parent bin: Protein modification > glycosylation > N-linked glycosylation > dolichol-phosphate biosynthesis

Genes assigned to this bin (3):
- SalBow4G2015
- SalBow5G4057
- SalBow4G2854
